L-proline degradation into L-glutamate in Salipiger thiooxidans

Class: Amino-acid degradation. Proteins placed by automatic annotation (unreviewed entries).

Sub-pathway: L-glutamate from L-proline
Step 2 of 2: L-glutamate gamma-semialdehyde dehydrogenase (EC 1.2.1.88); proline dehydrogenase (EC 1.5.5.2). Genes: SAMN04488105_102426 (A0A1G7BWK3)
  L-glutamate 5-semialdehyde + NAD(+) + H2O = L-glutamate + NADH + 2 H(+) [RHEA:30235]
  L-proline + a quinone = (S)-1-pyrroline-5-carboxylate + a quinol + H(+) [RHEA:23784]
